A KEGG organism pathway
Organism: Enterobacter cloacae ECNIH5 (Prokaryotes > Bacteria > Enterobacteria > Enterobacter)
Projected from a reference pathway through KEGG orthologs, so not all of it need apply to this organism.

Reaction sequence 1:
Step 1: Pyruvate + Thiamin diphosphate => 2-(alpha-Hydroxyethyl)thiamine diphosphate. Pyruvate + Thiamin diphosphate <=> 2-(alpha-Hydroxyethyl)thiamine diphosphate + CO2 (R00014, EC 1.2.4.1). Catalysed by pyruvate dehydrogenase E1 component: aceE (ECNIH5_03795).
Step 2: 2-(alpha-Hydroxyethyl)thiamine diphosphate + Enzyme N6-(lipoyl)lysine <=> [Dihydrolipoyllysine-residue acetyltransferase] S-acetyldihydrolipoyllysine + Thiamin diphosphate (R03270, EC 1.2.4.1). Catalysed by pyruvate dehydrogenase E1 component: aceE.
Step 3: [Dihydrolipoyllysine-residue acetyltransferase] S-acetyldihydrolipoyllysine => Acetyl-CoA + Enzyme N6-(dihydrolipoyl)lysine. Acetyl-CoA + Enzyme N6-(dihydrolipoyl)lysine <=> CoA + [Dihydrolipoyllysine-residue acetyltransferase] S-acetyldihydrolipoyllysine (R02569, EC 2.3.1.12). Catalysed by pyruvate dehydrogenase E2 component (dihydrolipoyllysine-residue acetyltransferase): aceF (ECNIH5_03800).
- Alternative to steps 1-3: Pyruvate => Acetyl-CoA. Pyruvate + CoA + NAD+ <=> Acetyl-CoA + CO2 + NADH + H+ (R00209, EC 1.2.1.104). Catalysed by pyruvate dehydrogenase E1 component: aceE; dihydrolipoyl dehydrogenase: ECNIH5_03805; pyruvate dehydrogenase E2 component (dihydrolipoyllysine-residue acetyltransferase): aceF. Alternatively: 2 Reduced ferredoxin + Acetyl-CoA + CO2 + 2 H+ <=> 2 Oxidized ferredoxin + Pyruvate + CoA (R01196, EC 1.2.7.1). Catalysed by pyruvate-ferredoxin/flavodoxin oxidoreductase: ECNIH5_10505. Alternatively: Pyruvate + CoA + Oxidized flavodoxin <=> Acetyl-CoA + CO2 + Reduced flavodoxin (R10866, EC 1.2.8.1). Catalysed by pyruvate-ferredoxin/flavodoxin oxidoreductase: ECNIH5_10505.
Step 4: Enzyme N6-(dihydrolipoyl)lysine <=> Enzyme N6-(lipoyl)lysine. Enzyme N6-(dihydrolipoyl)lysine + NAD+ <=> Enzyme N6-(lipoyl)lysine + NADH + H+ (R07618, EC 1.8.1.4). Catalysed by dihydrolipoyl dehydrogenase: ECNIH5_03805.

Reaction sequence 2:
Step 1: Octanoyl-[acp] => [Lipoyl-carrier protein E2]-N6-octanoyl-L-lysine. Octanoyl-[acp] + Lipoyl-carrier protein E2 <=> [Lipoyl-carrier protein E2]-N6-octanoyl-L-lysine + Acyl-carrier protein (R12427, EC 2.3.1.181). Catalysed by lipoyl(octanoyl) transferase: ECNIH5_06050.
Step 2: [Lipoyl-carrier protein E2]-N6-octanoyl-L-lysine => Enzyme N6-(dihydrolipoyl)lysine. [Lipoyl-carrier protein E2]-N6-octanoyl-L-lysine + [Fe-S] cluster scaffold protein carrying a [4Fe-4S]2+ cluster + 2 S-Adenosyl-L-methionine + 2 Reduced [2Fe-2S] ferredoxin + 8 H+ <=> Enzyme N6-(dihydrolipoyl)lysine + [Fe-S] cluster scaffold protein + 2 Hydrogen sulfide + 4 Fe2+ + 2 L-Methionine + 2 5'-Deoxyadenosine + 2 Oxidized [2Fe-2S] ferredoxin (R12423, EC 2.8.1.8). Catalysed by lipoyl synthase: ECNIH5_06040.
Step 3: From the substrate of step 1: Octanoyl-[acp] => [Glycine cleavage system H]-N6-octanoyl-L-lysine. Octanoyl-[acp] + Glycine cleavage system H <=> [Glycine cleavage system H]-N6-octanoyl-L-lysine + Acyl-carrier protein (R12428, EC 2.3.1.181). Catalysed by lipoyl(octanoyl) transferase: ECNIH5_06050.
Step 4: [Glycine cleavage system H]-N6-octanoyl-L-lysine => Dihydrolipoylprotein. [Glycine cleavage system H]-N6-octanoyl-L-lysine + [Fe-S] cluster scaffold protein carrying a [4Fe-4S]2+ cluster + 2 S-Adenosyl-L-methionine + 2 Reduced [2Fe-2S] ferredoxin + 8 H+ <=> Dihydrolipoylprotein + [Fe-S] cluster scaffold protein + 2 Hydrogen sulfide + 4 Fe2+ + 2 L-Methionine + 2 5'-Deoxyadenosine + 2 Oxidized [2Fe-2S] ferredoxin (R12424, EC 2.8.1.8). Catalysed by lipoyl synthase: ECNIH5_06040.

Reaction sequence 3:
Step 1: Glycine + Lipoylprotein <=> [Protein]-S8-aminomethyldihydrolipoyllysine + CO2 (R03425, EC 1.4.4.2). Catalysed by glycine cleavage system P protein (glycine dehydrogenase): ECNIH5_17735.
Step 2: [Protein]-S8-aminomethyldihydrolipoyllysine + Tetrahydrofolate <=> Dihydrolipoylprotein + 5,10-Methylenetetrahydrofolate + Ammonia (R04125, EC 2.1.2.10). Catalysed by glycine cleavage system T protein (aminomethyltransferase): gcvT (ECNIH5_17745).
Step 3: Dihydrolipoylprotein <=> Lipoylprotein. Dihydrolipoylprotein + NAD+ <=> Lipoylprotein + NADH + H+ (R03815, EC 1.8.1.4). Catalysed by dihydrolipoyl dehydrogenase: ECNIH5_03805.
Step 4: From the substrate of step 2: Glycine + Tetrahydrofolate => Ammonia + 5,10-Methylenetetrahydrofolate. Glycine + Tetrahydrofolate + NAD+ <=> 5,10-Methylenetetrahydrofolate + Ammonia + CO2 + NADH + H+ (R01221, EC 1.4.1.27). Catalysed by glycine cleavage system P protein (glycine dehydrogenase): ECNIH5_17735; dihydrolipoyl dehydrogenase: ECNIH5_03805; glycine cleavage system T protein (aminomethyltransferase): gcvT; glycine cleavage system H protein: ECNIH5_17740.

Further reactions:
- 2-Oxoglutarate + Thiamin diphosphate => 3-Carboxy-1-hydroxypropyl-ThPP. 2-Oxoglutarate + Thiamin diphosphate <=> 3-Carboxy-1-hydroxypropyl-ThPP + CO2 (R00621, EC 1.2.4.2). Catalysed by 2-oxoglutarate dehydrogenase E1 component: ECNIH5_06380.
- 3-Carboxy-1-hydroxypropyl-ThPP + Enzyme N6-(lipoyl)lysine <=> [Dihydrolipoyllysine-residue succinyltransferase] S-succinyldihydrolipoyllysine + Thiamin diphosphate (R03316, EC 1.2.4.2). Catalysed by 2-oxoglutarate dehydrogenase E1 component: ECNIH5_06380.
- [Dihydrolipoyllysine-residue succinyltransferase] S-glutaryldihydrolipoyllysine => Enzyme N6-(dihydrolipoyl)lysine + Glutaryl-CoA. Glutaryl-CoA + Enzyme N6-(dihydrolipoyl)lysine <=> CoA + [Dihydrolipoyllysine-residue succinyltransferase] S-glutaryldihydrolipoyllysine (R02571, EC 2.3.1.61). Catalysed by 2-oxoglutarate dehydrogenase E2 component (dihydrolipoamide succinyltransferase): ECNIH5_06385.
- [Dihydrolipoyllysine-residue succinyltransferase] S-succinyldihydrolipoyllysine => Succinyl-CoA + Enzyme N6-(dihydrolipoyl)lysine. Succinyl-CoA + Enzyme N6-(dihydrolipoyl)lysine <=> CoA + [Dihydrolipoyllysine-residue succinyltransferase] S-succinyldihydrolipoyllysine (R02570, EC 2.3.1.61). Catalysed by 2-oxoglutarate dehydrogenase E2 component (dihydrolipoamide succinyltransferase): ECNIH5_06385.
- (R)-Lipoate => Lipoyl-AMP. ATP + (R)-Lipoate <=> Diphosphate + Lipoyl-AMP (R07770, EC 6.3.1.20). Catalysed by lipoate---protein ligase: lplA (ECNIH5_03250).
- Octanoic acid => [Lipoyl-carrier protein E2]-N6-octanoyl-L-lysine. ATP + Octanoic acid + Lipoyl-carrier protein E2 <=> [Lipoyl-carrier protein E2]-N6-octanoyl-L-lysine + AMP + Diphosphate (R12429, EC 6.3.1.20). Catalysed by lipoate---protein ligase: lplA.
- (R)-Lipoate => Lipoylprotein. ATP + (R)-Lipoate + Glycine cleavage system H <=> Lipoylprotein + AMP + Diphosphate (R12433, EC 6.3.1.20). Catalysed by lipoate---protein ligase: lplA.
- Dihydrolipoate => Dihydrolipoyl-AMP. ATP + Dihydrolipoate <=> Dihydrolipoyl-AMP + Diphosphate (R12434). Catalysed by lipoate---protein ligase: lplA.
- (R)-Lipoate => Enzyme N6-(lipoyl)lysine. ATP + (R)-Lipoate + Lipoyl-carrier protein E2 <=> Enzyme N6-(lipoyl)lysine + AMP + Diphosphate (R12449, EC 6.3.1.20). Catalysed by lipoate---protein ligase: lplA.

Name of this pathway: Lipoic acid metabolism - Enterobacter cloacae ECNIH5
KEGG pathway ecli00785
Class: Metabolism > Metabolism of cofactors and vitamins

Modules complete in this genome:
- Glycine cleavage system (M00621)
- Pyruvate oxidation, pyruvate => acetyl-CoA (M00307)
- Lipoic acid biosynthesis, plants and bacteria, octanoyl-ACP => dihydrolipoyl-E2/H (M00881)
